Alpha-ribazole biosynthesis in Planctopirus limnophila DSM 3776

Class: Nucleoside biosynthesis. Proteins placed by automatic annotation (unreviewed entries).

Sub-pathway: alpha-ribazole from 5,6-dimethylbenzimidazole
Step 1 of 2: nicotinate-nucleotide--dimethylbenzimidazole phosphoribosyltransferase (EC 2.4.2.21). Genes: Plim_1023 (D5ST98)
  5,6-dimethylbenzimidazole + nicotinate beta-D-ribonucleotide = alpha-ribazole 5'-phosphate + nicotinate + H(+) [RHEA:11196]
